Reactions with no subsystem in Paraburkholderia fungorum (part 1 of 4)
Subsystem of Paraburkholderia_fungorum_MAG_05_testmultiplegenomes (TheMEMOLab/SalmonMicrobialGenomeAtlas_SMGA), a genome-scale metabolic model of Paraburkholderia fungorum. It holds 346 reactions and 332 genes.

1. polyphosphate kinase (R_rxn00104), EC 2.7.4.1
   ATP + H+ + Diphosphate ⇌ ADP + Inorganic triphosphate  (cytosol)
   Genes: Paraburkholderia_fungorum_MAG_05__testmultiplegenomes.RAST.CDS.4478

2. adenylate kinase Inorganic triphosphate (R_rxn10052)
   AMP + Inorganic triphosphate ⇌ ADP + Diphosphate  (cytosol)
   Genes: Paraburkholderia_fungorum_MAG_05__testmultiplegenomes.RAST.CDS.5063

3. R_rxn42230, EC 2.5.1.17
   2 ATP + Reduced-Flavoproteins + 2 Cbi(II) ⇌ 3 H+ + 2 Inorganic triphosphate + 2 Adenosyl cobinamide + Oxidized-Flavoproteins  (cytosol)
   Genes: Paraburkholderia_fungorum_MAG_05__testmultiplegenomes.RAST.CDS.6246 or Paraburkholderia_fungorum_MAG_05__testmultiplegenomes.RAST.CDS.6201 or Paraburkholderia_fungorum_MAG_05__testmultiplegenomes.RAST.CDS.6246

4. Acetamide amidohydrolase (R_rxn00231), EC 3.5.1.4
   H2O + Acetamide → Ammonium + Acetate  (cytosol)
   Genes: Paraburkholderia_fungorum_MAG_05__testmultiplegenomes.RAST.CDS.6931 or Paraburkholderia_fungorum_MAG_05__testmultiplegenomes.RAST.CDS.7522

5. D glucose 6 phosphate aldose ketose isomerase (R_rxn00558), EC 5.3.1.9
   D-Glucose 6-phosphate ⇌ D-Fructose 6-phosphate  (cytosol)
   Genes: Paraburkholderia_fungorum_MAG_05__testmultiplegenomes.RAST.CDS.8969

6. D mannose 6 phosphate aldose ketose isomerase (R_rxn00559), EC 5.3.1.8
   D-Mannose 6-phosphate ⇌ D-Fructose 6-phosphate  (cytosol)
   Genes: Paraburkholderia_fungorum_MAG_05__testmultiplegenomes.RAST.CDS.9272 or Paraburkholderia_fungorum_MAG_05__testmultiplegenomes.RAST.CDS.8925 or Paraburkholderia_fungorum_MAG_05__testmultiplegenomes.RAST.CDS.3800 or Paraburkholderia_fungorum_MAG_05__testmultiplegenomes.RAST.CDS.6334 or Paraburkholderia_fungorum_MAG_05__testmultiplegenomes.RAST.CDS.2883 or Paraburkholderia_fungorum_MAG_05__testmultiplegenomes.RAST.CDS.2486

7. Lactose galactohydrolase (R_rxn00816), EC 3.2.1.108, 3.2.1.23
   H2O + Lactose ⇌ D-Glucose + D-Galactose  (cytosol)
   Genes: Paraburkholderia_fungorum_MAG_05__testmultiplegenomes.RAST.CDS.4286 or Paraburkholderia_fungorum_MAG_05__testmultiplegenomes.RAST.CDS.3835

8. D glucose aldose ketose isomerase (R_rxn00223), EC 5.3.1.5
   D-Glucose ⇌ D-Fructose  (cytosol)
   Genes: Paraburkholderia_fungorum_MAG_05__testmultiplegenomes.RAST.CDS.2152

9. ATP D fructose 6 phosphotransferase (R_rxn00547), EC 2.7.1.1, 2.7.1.4
   ATP + D-Fructose → H+ + ADP + D-Fructose 6-phosphate  (cytosol)
   Genes: Paraburkholderia_fungorum_MAG_05__testmultiplegenomes.RAST.CDS.4546

10. Amylomaltase maltohexaose (R_rxn08129), EC 2.4.1.25
   Maltose + Maltohexaose ⇌ D-Glucose + Maltoheptaose  (cytosol)
   Genes: Paraburkholderia_fungorum_MAG_05__testmultiplegenomes.RAST.CDS.2260

11. Cystathionine L homocysteine lyase deaminating (R_rxn00950), EC 4.4.1.8
   H2O + L-Cystathionine → Ammonium + Pyruvate + L-Homocysteine  (cytosol)
   Genes: Paraburkholderia_fungorum_MAG_05__testmultiplegenomes.RAST.CDS.8081

12. CTP pyruvate 2 O phosphotransferase (R_rxn00411), EC 2.7.1.40
   Pyruvate + CTP → H+ + Phosphoenolpyruvate + CDP  (cytosol)
   Genes: Paraburkholderia_fungorum_MAG_05__testmultiplegenomes.RAST.CDS.3270 or Paraburkholderia_fungorum_MAG_05__testmultiplegenomes.RAST.CDS.2030

13. UTP pyruvate 2 O phosphotransferase (R_rxn00460), EC 2.7.1.40
   Pyruvate + UTP → H+ + UDP + Phosphoenolpyruvate  (cytosol)
   Genes: Paraburkholderia_fungorum_MAG_05__testmultiplegenomes.RAST.CDS.2030 or Paraburkholderia_fungorum_MAG_05__testmultiplegenomes.RAST.CDS.3270

14. D Amino acid dehydrogenase (R_rxn08291), EC 1.4.99.1
   H2O + H+ + FAD + D-Alanine ⇌ Ammonium + Pyruvate + FADH2  (cytosol)
   Genes: Paraburkholderia_fungorum_MAG_05__testmultiplegenomes.RAST.CDS.3342

15. 3 Phospho D glyceroyl phosphate phosphohydrolase (R_rxn01103), EC 3.6.1.7
   H2O + 3-Phospho-D-glyceroyl phosphate → H+ + Phosphate + 3-Phospho-D-glycerate  (cytosol)
   Genes: Paraburkholderia_fungorum_MAG_05__testmultiplegenomes.RAST.CDS.863

16. Acetyl CoA maltose O acetyltransferase (R_rxn01133), EC 2.3.1.79
   Maltose + Acetyl-CoA → CoA + Acetyl-maltose  (cytosol)
   Genes: Paraburkholderia_fungorum_MAG_05__testmultiplegenomes.RAST.CDS.4669

17. Dihydrolipoamide NAD plus oxidoreductase (R_rxn01241), EC 1.8.1.4
   NAD+ + Dihydrolipoamide ⇌ H+ + NADH + Lipoamide  (cytosol)
   Genes: Paraburkholderia_fungorum_MAG_05__testmultiplegenomes.RAST.CDS.6669 or Paraburkholderia_fungorum_MAG_05__testmultiplegenomes.RAST.CDS.2524

18. R tartrate carboxy lyase D glycerate forming (R_rxn01285), EC 4.1.1.73
   H+ + L-tartrate → CO2 + glyc_R  (cytosol)
   Genes: Paraburkholderia_fungorum_MAG_05__testmultiplegenomes.RAST.CDS.5101

19. 3 Hydroxy 2 methylpropanoate NAD plus oxidoreductase (R_rxn01480), EC 1.1.1.31
   NAD+ + 3-Hydroxy-2-methylpropanoate ⇌ H+ + NADH + 2-Methyl-3-oxopropanoate  (cytosol)
   Genes: (Paraburkholderia_fungorum_MAG_05__testmultiplegenomes.RAST.CDS.8952 or Paraburkholderia_fungorum_MAG_05__testmultiplegenomes.RAST.CDS.3806 or Paraburkholderia_fungorum_MAG_05__testmultiplegenomes.RAST.CDS.2371 or Paraburkholderia_fungorum_MAG_05__testmultiplegenomes.RAST.CDS.1511 or Paraburkholderia_fungorum_MAG_05__testmultiplegenomes.RAST.CDS.8305 or Paraburkholderia_fungorum_MAG_05__testmultiplegenomes.RAST.CDS.7760 or Paraburkholderia_fungorum_MAG_05__testmultiplegenomes.RAST.CDS.1676) or Paraburkholderia_fungorum_MAG_05__testmultiplegenomes.RAST.CDS.5444

20. 2 Methyl 3 oxopropanoate NAD plus oxidoreductase CoA propanoylating (R_rxn00671), EC 1.2.1.27
   NAD+ + CoA + 2-Methyl-3-oxopropanoate ⇌ CO2 + NADH + Propanoyl-CoA  (cytosol)
   Genes: Paraburkholderia_fungorum_MAG_05__testmultiplegenomes.RAST.CDS.5443

21. 2 Methylpropanoyl CoA oxygen 2 3 oxidoreductase (R_rxn01923), EC 1.3.99.2
   O2 + 2 Isobutyryl-CoA → 2 H2O + 2 2-Methylprop-2-enoyl-CoA  (cytosol)
   Genes: Paraburkholderia_fungorum_MAG_05__testmultiplegenomes.RAST.CDS.2784 or Paraburkholderia_fungorum_MAG_05__testmultiplegenomes.RAST.CDS.7607

22. S 2 methylbutanoyl CoA oxygen 2 3 oxidoreductase (R_rxn02268), EC 1.3.99.2
   O2 + 2 2-Methylbutanoyl-CoA → 2 H2O + 2 Trans-2-Methylbut-2-enoyl-CoA  (cytosol)
   Genes: Paraburkholderia_fungorum_MAG_05__testmultiplegenomes.RAST.CDS.1660 or (Paraburkholderia_fungorum_MAG_05__testmultiplegenomes.RAST.CDS.2784 or Paraburkholderia_fungorum_MAG_05__testmultiplegenomes.RAST.CDS.7607)

23. O Succinylbenzoyl CoA 1 4 dihydroxy 2 naphthoate lyase (R_rxn02898), EC 4.1.3.36
   O-Succinylbenzoyl-CoA → CoA + 1,4-Dihydroxy-2-naphthoate  (cytosol)
   Genes: unknown gene

24. S 2 Aceto 2 hydroxybutanoate pyruvate lyase carboxylating (R_rxn03194), EC 2.2.1.6
   Hydroxy ethyl Thiamin diphosphate + 2-Oxobutanoate ⇌ Thiamine diphosphate + (S)-2-Aceto-2-hydroxybutanoate  (cytosol)
   Genes: Paraburkholderia_fungorum_MAG_05__testmultiplegenomes.RAST.CDS.8349 and Paraburkholderia_fungorum_MAG_05__testmultiplegenomes.RAST.CDS.8348

25. GramNegativeBiomass auto biomass (bio1)
   40.1102 ATP + 35.5403 H2O + 0.00280616 Thiamine diphosphate + 0.00280616 Riboflavin + 0.00280616 Fe2+ + 0.00280616 Iron (Fe3+) + 0.00280616 NAD+ + 0.00280616 NADP+ + 0.219088 L-Glutamate + 0.219088 L-Glutamine + 0.00280616 CoA + 0.0908319 UTP + 0.00280616 FAD + 0.00280616 FMN + 0.00280616 Pyridoxal 5'-phosphate + 0.127801 L-Methionine + 0.00280616 S-Adenosyl-L-methionine + 0.179456 L-Serine + 0.427934 L-Alanine + 0.00280616 Reduced glutathione + 0.00280616 Protoheme + 0.135407 GTP + 0.200831 L-Aspartate + 0.50987 Glycine + 0.00280616 UDP-N-acetyl-D-glucosamine + 0.285438 L-Lysine + 0.200831 L-Asparagine + 0.00280616 Sulfate + 0.246697 L-Arginine + 0.0841036 CTP + 0.00280616 Putrescine + 0.184355 L-Proline + 0.0472019 L-Tryptophan + 0.154519 L-Phenylalanine + 0.120677 L-Tyrosine + 0.211073 L-Threonine + 0.0761465 L-Cysteine + 0.00280616 5,6,7,8-Tetrahydrofolate + 0.00280616 10-Formyltetrahydrofolate + 0.00280616 5-Methyltetrahydrofolate + 0.00280616 Biotin + 0.375389 L-Leucine + 0.012655 DATP + 0.0792636 L-Histidine + 0.352233 L-Valine + 0.00280616 Adenosylcobalamin + 0.0193829 DGTP + 0.00280616 Spermidine + 0.012655 DTTP + 0.241799 L-Isoleucine + 0.0193829 DCTP + 0.00280616 Siroheme + 0.00280616 Co2+ + 0.0250106 Undecaprenyl diphosphate + 0.00280616 Zinc + 0.00280616 Potassium + 0.00280616 ACP + 0.00280616 Calcium + 0.00280616 Copper + 0.00280616 Magnesium + 0.00280616 Manganese + 0.0311453 Phosphatidylethanolamine (dioctadecanoyl, n-C18:0) + 0.0311453 Phosphatidylglycerol (dioctadecanoyl, n-C18:0) + 0.00280616 Chloride + 0.00280616 Ubiquinone-8 + 0.00280616 Menaquinone 8 + 0.00280616 2-Demethylmenaquinone 8 + 0.0250106 Core oligosaccharide lipid A + 0.0250106 PGP + 0.0311453 Cardiolipin (tetraoctadecanoyl, n-C18:0) + proteinsynth + dnarep + rnatrans → 40 H+ + 40 ADP + 39.9972 Phosphate + Biomass: total + 0.484594 Diphosphate + 0.00280616 5,6-Dimethylbenzimidazole + 0.00280616 Cobinamide + 0.00280616 Apoprotein + 0.0250106 PGPm1  (cytosol)

26. Peptidoglycan subunit synthesis (R_rxn10199)
   Undecaprenyl-diphospho-N-acetylmuramoyl-(N-acetylglucosamine)-L-ala-D-glu-meso-2,6-diaminopimeloyl-D-ala-D-ala + PGPm1 ⇌ Undecaprenyl diphosphate + PGP  (cytosol)
   Genes: Paraburkholderia_fungorum_MAG_05__testmultiplegenomes.RAST.CDS.523 or Paraburkholderia_fungorum_MAG_05__testmultiplegenomes.RAST.CDS.948 or Paraburkholderia_fungorum_MAG_05__testmultiplegenomes.RAST.CDS.8854

27. O16 antigen polymerase periplasm (R_rxn09022)
   2 O16 antigen undecaprenyl diphosphate ⇌ Undecaprenyl diphosphate + (O16 antigen)x2 undecaprenyl diphosphate  (cytosol)
   Genes: Paraburkholderia_fungorum_MAG_05__testmultiplegenomes.RAST.CDS.6335

28. O16 antigen polymerase periplasm (R_rxn09023)
   O16 antigen undecaprenyl diphosphate + (O16 antigen)x2 undecaprenyl diphosphate ⇌ Undecaprenyl diphosphate + (O16 antigen)x3 undecaprenyl diphosphate  (cytosol)
   Genes: Paraburkholderia_fungorum_MAG_05__testmultiplegenomes.RAST.CDS.6335

29. ATP L selenomethione S adenosyltransferase (R_rxn03264), EC 2.5.1.6
   ATP + H2O + Selenomethionine → H+ + Phosphate + Diphosphate + Se-Adenosylselenomethionine  (cytosol)
   Genes: Paraburkholderia_fungorum_MAG_05__testmultiplegenomes.RAST.CDS.9157

30. dTDP 6 deoxy L mannose NADP plus 4 oxidoreductase (R_rxn03269), EC 1.1.1.133
   NADP+ + gdprmn ⇌ H+ + NADPH + gdpormn  (cytosol)
   Genes: Paraburkholderia_fungorum_MAG_05__testmultiplegenomes.RAST.CDS.1840 or Paraburkholderia_fungorum_MAG_05__testmultiplegenomes.RAST.CDS.7426

31. Undecaprenyl diphospho N acetylmuramoyl N acetylglucosamine (R_rxn03406), EC 6.3.1.2
   ATP + Ammonium + Undecaprenyl-diphospho-N-acetylmuramoyl-(N-acetylglucosamine)-L-alanyl-D-glutamyl-L-lysyl-D-alanyl-D-alanine → H+ + ADP + Phosphate + Undecaprenyl-diphospho-N-acetylmuramoyl-(N-acetylglucosamine)-L-alanyl-D-glutaminyl-L-lysyl-D-alanyl-D-alanine  (cytosol)
   Genes: Paraburkholderia_fungorum_MAG_05__testmultiplegenomes.RAST.CDS.2504

32. Undecaprenyl diphospho N acetylmuramoyl N acetylglucosamine (R_rxn03409), EC 6.3.1.2
   ATP + Ammonium + Undecaprenyl-diphospho-N-acetylmuramoyl-(N-acetylglucosamine)-L-ala-D-glu-meso-2,6-diaminopimeloyl-D-ala-D-ala → H+ + ADP + Phosphate + Undecaprenyl-diphospho-N-acetylmuramoyl-(N-acetylglucosamine)-L-alanyl-D-glutaminyl-meso-2,6-diaminopimeloyl-D-alanyl-D-alanine  (cytosol)
   Genes: Paraburkholderia_fungorum_MAG_05__testmultiplegenomes.RAST.CDS.2504

33. R05613 (R_rxn03892), EC 2.5.1.-, 2.5.1.33
   Isopentenyl diphosphate + All trans Pentaprenyl diphosphate → H+ + Diphosphate + All trans Hexaprenyl diphosphate  (cytosol)
   Genes: Paraburkholderia_fungorum_MAG_05__testmultiplegenomes.RAST.CDS.3427

34. R05612 (R_rxn03891), EC 2.5.1.-, 2.5.1.30
   Isopentenyl diphosphate + All trans Hexaprenyl diphosphate → H+ + Diphosphate + All-trans-Heptaprenyl diphosphate  (cytosol)
   Genes: Paraburkholderia_fungorum_MAG_05__testmultiplegenomes.RAST.CDS.3427

35. ATP 5 dehydro 2 deoxy D gluconate 6 phosphotransferase (R_rxn03932)
   ATP + 2-Deoxy-5-keto-D-gluconic acid → H+ + ADP + 2-Deoxy-5-keto-D-gluconic acid 6-phosphate  (cytosol)
   Genes: Paraburkholderia_fungorum_MAG_05__testmultiplegenomes.RAST.CDS.4329

36. nitric oxide NADPH2 oxygen oxidoreductase (R_rxn03990), EC 1.14.12.17
   2 O2 + NADH + 2 Nitric oxide → H+ + NAD+ + 2 Nitrate  (cytosol)
   Genes: Paraburkholderia_fungorum_MAG_05__testmultiplegenomes.RAST.CDS.6245

37. nitric oxide NADPH2 oxygen oxidoreductase (R_rxn03991), EC 1.14.12.17
   2 O2 + NADPH + 2 Nitric oxide → H+ + NADP+ + 2 Nitrate  (cytosol)
   Genes: Paraburkholderia_fungorum_MAG_05__testmultiplegenomes.RAST.CDS.6245

38. threo 3 hydroxy L aspartate ammonia lyase (R_rxn04011), EC 4.3.1.16
   t3hasp ⇌ Ammonium + Oxaloacetate  (cytosol)
   Genes: Paraburkholderia_fungorum_MAG_05__testmultiplegenomes.RAST.CDS.4936

39. S adenosyl L methionine E prop 1 ene 1 2 3 tricarboxylate 2 O methyltransferase (R_rxn04016), EC 2.1.1.144
   S-Adenosyl-L-methionine + Trans-Aconitate ⇌ S-Adenosyl-L-homocysteine + E-3-carboxy-2-pentenedioate 6-methyl ester  (cytosol)
   Genes: Paraburkholderia_fungorum_MAG_05__testmultiplegenomes.RAST.CDS.8867

40. R06063 (R_rxn04132)
   H2O + 5-Hydroxyisourate → H+ + CO2 + alltn_R  (cytosol)
   Genes: unknown gene

41. R06064 (R_rxn04133)
   H2O + 5-Hydroxyisourate → H+ + CO2 + Allantoin  (cytosol)
   Genes: unknown gene

42. FACOAL140ISO (R_rxn05247), EC 6.2.1.3
   ATP + CoA + Fatty acid (Iso-C14:0) → Diphosphate + AMP + itdcoa  (cytosol)
   Genes: Paraburkholderia_fungorum_MAG_05__testmultiplegenomes.RAST.CDS.1509 or Paraburkholderia_fungorum_MAG_05__testmultiplegenomes.RAST.CDS.5075 or Paraburkholderia_fungorum_MAG_05__testmultiplegenomes.RAST.CDS.7843 or Paraburkholderia_fungorum_MAG_05__testmultiplegenomes.RAST.CDS.2969 or Paraburkholderia_fungorum_MAG_05__testmultiplegenomes.RAST.CDS.1755 or Paraburkholderia_fungorum_MAG_05__testmultiplegenomes.RAST.CDS.6967 or Paraburkholderia_fungorum_MAG_05__testmultiplegenomes.RAST.CDS.8162 or Paraburkholderia_fungorum_MAG_05__testmultiplegenomes.RAST.CDS.3462 or Paraburkholderia_fungorum_MAG_05__testmultiplegenomes.RAST.CDS.7603 or Paraburkholderia_fungorum_MAG_05__testmultiplegenomes.RAST.CDS.4015 or Paraburkholderia_fungorum_MAG_05__testmultiplegenomes.RAST.CDS.1464 or Paraburkholderia_fungorum_MAG_05__testmultiplegenomes.RAST.CDS.7730 or Paraburkholderia_fungorum_MAG_05__testmultiplegenomes.RAST.CDS.4880 or Paraburkholderia_fungorum_MAG_05__testmultiplegenomes.RAST.CDS.2780 or Paraburkholderia_fungorum_MAG_05__testmultiplegenomes.RAST.CDS.1863 or Paraburkholderia_fungorum_MAG_05__testmultiplegenomes.RAST.CDS.1680 or Paraburkholderia_fungorum_MAG_05__testmultiplegenomes.RAST.CDS.593 or Paraburkholderia_fungorum_MAG_05__testmultiplegenomes.RAST.CDS.8158 or Paraburkholderia_fungorum_MAG_05__testmultiplegenomes.RAST.CDS.8168

43. FACOAL150anteiso (R_rxn05248), EC 6.2.1.3
   ATP + CoA + Fatty acid (Anteiso-C15:0) → Diphosphate + AMP + aipdcoa  (cytosol)
   Genes: Paraburkholderia_fungorum_MAG_05__testmultiplegenomes.RAST.CDS.1755 or Paraburkholderia_fungorum_MAG_05__testmultiplegenomes.RAST.CDS.2969 or Paraburkholderia_fungorum_MAG_05__testmultiplegenomes.RAST.CDS.7843 or Paraburkholderia_fungorum_MAG_05__testmultiplegenomes.RAST.CDS.5075 or Paraburkholderia_fungorum_MAG_05__testmultiplegenomes.RAST.CDS.1509 or Paraburkholderia_fungorum_MAG_05__testmultiplegenomes.RAST.CDS.7603 or Paraburkholderia_fungorum_MAG_05__testmultiplegenomes.RAST.CDS.3462 or Paraburkholderia_fungorum_MAG_05__testmultiplegenomes.RAST.CDS.8162 or Paraburkholderia_fungorum_MAG_05__testmultiplegenomes.RAST.CDS.6967 or Paraburkholderia_fungorum_MAG_05__testmultiplegenomes.RAST.CDS.1863 or Paraburkholderia_fungorum_MAG_05__testmultiplegenomes.RAST.CDS.2780 or Paraburkholderia_fungorum_MAG_05__testmultiplegenomes.RAST.CDS.7730 or Paraburkholderia_fungorum_MAG_05__testmultiplegenomes.RAST.CDS.1464 or Paraburkholderia_fungorum_MAG_05__testmultiplegenomes.RAST.CDS.4880 or Paraburkholderia_fungorum_MAG_05__testmultiplegenomes.RAST.CDS.4015 or Paraburkholderia_fungorum_MAG_05__testmultiplegenomes.RAST.CDS.8168 or Paraburkholderia_fungorum_MAG_05__testmultiplegenomes.RAST.CDS.8158 or Paraburkholderia_fungorum_MAG_05__testmultiplegenomes.RAST.CDS.593 or Paraburkholderia_fungorum_MAG_05__testmultiplegenomes.RAST.CDS.1680

44. FACOAL150ISO (R_rxn05249), EC 6.2.1.3
   ATP + CoA + Fatty acid (Iso-C15:0) → Diphosphate + AMP + ipdcoa  (cytosol)
   Genes: Paraburkholderia_fungorum_MAG_05__testmultiplegenomes.RAST.CDS.8168 or Paraburkholderia_fungorum_MAG_05__testmultiplegenomes.RAST.CDS.8158 or Paraburkholderia_fungorum_MAG_05__testmultiplegenomes.RAST.CDS.593 or Paraburkholderia_fungorum_MAG_05__testmultiplegenomes.RAST.CDS.1680 or Paraburkholderia_fungorum_MAG_05__testmultiplegenomes.RAST.CDS.2780 or Paraburkholderia_fungorum_MAG_05__testmultiplegenomes.RAST.CDS.1464 or Paraburkholderia_fungorum_MAG_05__testmultiplegenomes.RAST.CDS.7730 or Paraburkholderia_fungorum_MAG_05__testmultiplegenomes.RAST.CDS.4880 or Paraburkholderia_fungorum_MAG_05__testmultiplegenomes.RAST.CDS.4015 or Paraburkholderia_fungorum_MAG_05__testmultiplegenomes.RAST.CDS.1863 or Paraburkholderia_fungorum_MAG_05__testmultiplegenomes.RAST.CDS.3462 or Paraburkholderia_fungorum_MAG_05__testmultiplegenomes.RAST.CDS.8162 or Paraburkholderia_fungorum_MAG_05__testmultiplegenomes.RAST.CDS.6967 or Paraburkholderia_fungorum_MAG_05__testmultiplegenomes.RAST.CDS.7603 or Paraburkholderia_fungorum_MAG_05__testmultiplegenomes.RAST.CDS.5075 or Paraburkholderia_fungorum_MAG_05__testmultiplegenomes.RAST.CDS.1509 or Paraburkholderia_fungorum_MAG_05__testmultiplegenomes.RAST.CDS.1755 or Paraburkholderia_fungorum_MAG_05__testmultiplegenomes.RAST.CDS.2969 or Paraburkholderia_fungorum_MAG_05__testmultiplegenomes.RAST.CDS.7843

45. FACOAL160ISO (R_rxn05250), EC 6.2.1.3
   ATP + CoA + Fatty acid (iso-C16:0) → Diphosphate + AMP + ihdcoa  (cytosol)
   Genes: Paraburkholderia_fungorum_MAG_05__testmultiplegenomes.RAST.CDS.7603 or Paraburkholderia_fungorum_MAG_05__testmultiplegenomes.RAST.CDS.3462 or Paraburkholderia_fungorum_MAG_05__testmultiplegenomes.RAST.CDS.8162 or Paraburkholderia_fungorum_MAG_05__testmultiplegenomes.RAST.CDS.6967 or Paraburkholderia_fungorum_MAG_05__testmultiplegenomes.RAST.CDS.7843 or Paraburkholderia_fungorum_MAG_05__testmultiplegenomes.RAST.CDS.1755 or Paraburkholderia_fungorum_MAG_05__testmultiplegenomes.RAST.CDS.2969 or Paraburkholderia_fungorum_MAG_05__testmultiplegenomes.RAST.CDS.5075 or Paraburkholderia_fungorum_MAG_05__testmultiplegenomes.RAST.CDS.1509 or Paraburkholderia_fungorum_MAG_05__testmultiplegenomes.RAST.CDS.593 or Paraburkholderia_fungorum_MAG_05__testmultiplegenomes.RAST.CDS.1680 or Paraburkholderia_fungorum_MAG_05__testmultiplegenomes.RAST.CDS.8168 or Paraburkholderia_fungorum_MAG_05__testmultiplegenomes.RAST.CDS.8158 or Paraburkholderia_fungorum_MAG_05__testmultiplegenomes.RAST.CDS.1863 or Paraburkholderia_fungorum_MAG_05__testmultiplegenomes.RAST.CDS.4015 or Paraburkholderia_fungorum_MAG_05__testmultiplegenomes.RAST.CDS.2780 or Paraburkholderia_fungorum_MAG_05__testmultiplegenomes.RAST.CDS.7730 or Paraburkholderia_fungorum_MAG_05__testmultiplegenomes.RAST.CDS.1464 or Paraburkholderia_fungorum_MAG_05__testmultiplegenomes.RAST.CDS.4880

46. FACOAL170anteiso (R_rxn05251), EC 6.2.1.3
   ATP + CoA + Fatty acid (Anteiso-C17:0) → Diphosphate + AMP + aihpdcoa  (cytosol)
   Genes: Paraburkholderia_fungorum_MAG_05__testmultiplegenomes.RAST.CDS.1509 or Paraburkholderia_fungorum_MAG_05__testmultiplegenomes.RAST.CDS.5075 or Paraburkholderia_fungorum_MAG_05__testmultiplegenomes.RAST.CDS.7843 or Paraburkholderia_fungorum_MAG_05__testmultiplegenomes.RAST.CDS.2969 or Paraburkholderia_fungorum_MAG_05__testmultiplegenomes.RAST.CDS.1755 or Paraburkholderia_fungorum_MAG_05__testmultiplegenomes.RAST.CDS.6967 or Paraburkholderia_fungorum_MAG_05__testmultiplegenomes.RAST.CDS.8162 or Paraburkholderia_fungorum_MAG_05__testmultiplegenomes.RAST.CDS.3462 or Paraburkholderia_fungorum_MAG_05__testmultiplegenomes.RAST.CDS.7603 or Paraburkholderia_fungorum_MAG_05__testmultiplegenomes.RAST.CDS.4015 or Paraburkholderia_fungorum_MAG_05__testmultiplegenomes.RAST.CDS.7730 or Paraburkholderia_fungorum_MAG_05__testmultiplegenomes.RAST.CDS.1464 or Paraburkholderia_fungorum_MAG_05__testmultiplegenomes.RAST.CDS.4880 or Paraburkholderia_fungorum_MAG_05__testmultiplegenomes.RAST.CDS.2780 or Paraburkholderia_fungorum_MAG_05__testmultiplegenomes.RAST.CDS.1863 or Paraburkholderia_fungorum_MAG_05__testmultiplegenomes.RAST.CDS.1680 or Paraburkholderia_fungorum_MAG_05__testmultiplegenomes.RAST.CDS.593 or Paraburkholderia_fungorum_MAG_05__testmultiplegenomes.RAST.CDS.8158 or Paraburkholderia_fungorum_MAG_05__testmultiplegenomes.RAST.CDS.8168

47. FACOAL170ISO (R_rxn05252), EC 6.2.1.3
   ATP + CoA + Fatty acid (Iso-C17:0) → Diphosphate + AMP + ihpdcoa  (cytosol)
   Genes: Paraburkholderia_fungorum_MAG_05__testmultiplegenomes.RAST.CDS.7730 or Paraburkholderia_fungorum_MAG_05__testmultiplegenomes.RAST.CDS.4880 or Paraburkholderia_fungorum_MAG_05__testmultiplegenomes.RAST.CDS.1464 or Paraburkholderia_fungorum_MAG_05__testmultiplegenomes.RAST.CDS.2780 or Paraburkholderia_fungorum_MAG_05__testmultiplegenomes.RAST.CDS.4015 or Paraburkholderia_fungorum_MAG_05__testmultiplegenomes.RAST.CDS.1863 or Paraburkholderia_fungorum_MAG_05__testmultiplegenomes.RAST.CDS.8158 or Paraburkholderia_fungorum_MAG_05__testmultiplegenomes.RAST.CDS.8168 or Paraburkholderia_fungorum_MAG_05__testmultiplegenomes.RAST.CDS.1680 or Paraburkholderia_fungorum_MAG_05__testmultiplegenomes.RAST.CDS.593 or Paraburkholderia_fungorum_MAG_05__testmultiplegenomes.RAST.CDS.1509 or Paraburkholderia_fungorum_MAG_05__testmultiplegenomes.RAST.CDS.5075 or Paraburkholderia_fungorum_MAG_05__testmultiplegenomes.RAST.CDS.2969 or Paraburkholderia_fungorum_MAG_05__testmultiplegenomes.RAST.CDS.1755 or Paraburkholderia_fungorum_MAG_05__testmultiplegenomes.RAST.CDS.7843 or Paraburkholderia_fungorum_MAG_05__testmultiplegenomes.RAST.CDS.6967 or Paraburkholderia_fungorum_MAG_05__testmultiplegenomes.RAST.CDS.8162 or Paraburkholderia_fungorum_MAG_05__testmultiplegenomes.RAST.CDS.3462 or Paraburkholderia_fungorum_MAG_05__testmultiplegenomes.RAST.CDS.7603

48. 4 methyl 3 oxo hexanoyl ACP NADP plus oxidoreductase (R_rxn05360), EC 1.1.1.0
   H+ + NADPH + 4-methyl-3-oxo-hexanoyl-ACP ⇌ NADP+ + 4-methyl-3-hydroxy-hexanoyl-ACP  (cytosol)
   Genes: Paraburkholderia_fungorum_MAG_05__testmultiplegenomes.RAST.CDS.6432 or Paraburkholderia_fungorum_MAG_05__testmultiplegenomes.RAST.CDS.1699

49. 4 methyl 3 hydroxy hexanoyl ACP hydro lyase (R_rxn05361), EC 4.2.1.0
   4-methyl-3-hydroxy-hexanoyl-ACP ⇌ H2O + 4mthex2eACP  (cytosol)
   Genes: Paraburkholderia_fungorum_MAG_05__testmultiplegenomes.RAST.CDS.716

50. 6 methyl 3 oxo octanoyl ACP NADP plus oxidoreductase (R_rxn05364), EC 1.1.1.0
   H+ + NADPH + 6m3oocACP ⇌ NADP+ + 6m3hocACP  (cytosol)
   Genes: Paraburkholderia_fungorum_MAG_05__testmultiplegenomes.RAST.CDS.6432 or Paraburkholderia_fungorum_MAG_05__testmultiplegenomes.RAST.CDS.1699

51. 8 methyl 3 oxo decanoyl ACP NADP plus oxidoreductase (R_rxn05368), EC 1.1.1.0
   H+ + NADPH + 8m3odcaACP ⇌ NADP+ + 8m3hdcaACP  (cytosol)
   Genes: Paraburkholderia_fungorum_MAG_05__testmultiplegenomes.RAST.CDS.6432 or Paraburkholderia_fungorum_MAG_05__testmultiplegenomes.RAST.CDS.1699

52. 10 methyl 3 oxo dodecanoyl ACP NADP plus oxidoreductase (R_rxn05372), EC 1.1.1.0
   H+ + NADPH + 10m3oddcaACP ⇌ NADP+ + 10m3hddcaACP  (cytosol)
   Genes: Paraburkholderia_fungorum_MAG_05__testmultiplegenomes.RAST.CDS.6432 or Paraburkholderia_fungorum_MAG_05__testmultiplegenomes.RAST.CDS.1699

53. 10 methyl 3 hydroxy dodecanoyl ACP hydro lyase (R_rxn05373), EC 4.2.1.0
   10m3hddcaACP ⇌ H2O + 10mtddec2eACP  (cytosol)
   Genes: Paraburkholderia_fungorum_MAG_05__testmultiplegenomes.RAST.CDS.716

54. 12 methyl 3 oxo tetra decanoyl ACP NADP plus oxidoreductase (R_rxn05376), EC 1.1.1.0
   H+ + NADPH + 12m3omyrsACP ⇌ NADP+ + 12m3hmyrsACP  (cytosol)
   Genes: Paraburkholderia_fungorum_MAG_05__testmultiplegenomes.RAST.CDS.6432 or Paraburkholderia_fungorum_MAG_05__testmultiplegenomes.RAST.CDS.1699

55. 14 methyl 3 oxo hexa decanoyl ACP NADP plus oxidoreductase (R_rxn05380), EC 1.1.1.0
   H+ + NADPH + 14m3opalmACP ⇌ NADP+ + 14m3hpalmACP  (cytosol)
   Genes: Paraburkholderia_fungorum_MAG_05__testmultiplegenomes.RAST.CDS.1699 or Paraburkholderia_fungorum_MAG_05__testmultiplegenomes.RAST.CDS.6432

56. 14 methyl 3 hydroxy hexa decanoyl ACP hydro lyase (R_rxn05381), EC 4.2.1.0
   14m3hpalmACP ⇌ H2O + 14mtpalm2eACP  (cytosol)
   Genes: Paraburkholderia_fungorum_MAG_05__testmultiplegenomes.RAST.CDS.716

57. 5 methyl 3 oxo hexanoyl ACP NADP plus oxidoreductase (R_rxn05385), EC 1.1.1.0
   H+ + NADPH + 5m3ohexACP ⇌ NADP+ + 5m3hhexACP  (cytosol)
   Genes: Paraburkholderia_fungorum_MAG_05__testmultiplegenomes.RAST.CDS.6432 or Paraburkholderia_fungorum_MAG_05__testmultiplegenomes.RAST.CDS.1699

58. 5 methyl 3 hydroxy hexanoyl ACP hydro lyase (R_rxn05386), EC 4.2.1.0
   5m3hhexACP ⇌ H2O + 5mthex2eACP  (cytosol)
   Genes: Paraburkholderia_fungorum_MAG_05__testmultiplegenomes.RAST.CDS.716

59. 7 methyl 3 oxo octanoyl ACP NADP plus oxidoreductase (R_rxn05389), EC 1.1.1.0
   H+ + NADPH + 7m3oocACP ⇌ NADP+ + 7m3hocACP  (cytosol)
   Genes: Paraburkholderia_fungorum_MAG_05__testmultiplegenomes.RAST.CDS.1699 or Paraburkholderia_fungorum_MAG_05__testmultiplegenomes.RAST.CDS.6432

60. 7 methyl 3 hydroxy octanoyl ACP hydro lyase (R_rxn05390), EC 4.2.1.0
   7m3hocACP ⇌ H2O + 7mtoct2eACP  (cytosol)
   Genes: Paraburkholderia_fungorum_MAG_05__testmultiplegenomes.RAST.CDS.716

61. 9 methyl 3 oxo decanoyl ACP NADP plus oxidoreductase (R_rxn05393), EC 1.1.1.0
   H+ + NADPH + 9m3odcaACP ⇌ NADP+ + 9m3hdcaACP  (cytosol)
   Genes: Paraburkholderia_fungorum_MAG_05__testmultiplegenomes.RAST.CDS.6432 or Paraburkholderia_fungorum_MAG_05__testmultiplegenomes.RAST.CDS.1699

62. 11 methyl 3 oxo dodecanoyl ACP NADP plus oxidoreductase (R_rxn05397), EC 1.1.1.0
   H+ + NADPH + 11m3oddcaACP ⇌ NADP+ + 11m3hddcaACP  (cytosol)
   Genes: Paraburkholderia_fungorum_MAG_05__testmultiplegenomes.RAST.CDS.1699 or Paraburkholderia_fungorum_MAG_05__testmultiplegenomes.RAST.CDS.6432

63. 11 methyl 3 hydroxy dodecanoyl ACP hydro lyase (R_rxn05398), EC 4.2.1.0
   11m3hddcaACP ⇌ H2O + 11mtddec2eACP  (cytosol)
   Genes: Paraburkholderia_fungorum_MAG_05__testmultiplegenomes.RAST.CDS.716

64. 13 methyl 3 oxo tetra decanoyl ACP NADP plus oxidoreductase (R_rxn05401), EC 1.1.1.0
   H+ + NADPH + 13m3omyrsACP ⇌ NADP+ + 13m3hmyrsACP  (cytosol)
   Genes: Paraburkholderia_fungorum_MAG_05__testmultiplegenomes.RAST.CDS.6432 or Paraburkholderia_fungorum_MAG_05__testmultiplegenomes.RAST.CDS.1699

65. 15 methyl 3 oxo hexa decanoyl ACP NADP plus oxidoreductase (R_rxn05405), EC 1.1.1.0
   H+ + NADPH + 15m3opalmACP ⇌ NADP+ + 15m3hpalmACP  (cytosol)
   Genes: Paraburkholderia_fungorum_MAG_05__testmultiplegenomes.RAST.CDS.1699 or Paraburkholderia_fungorum_MAG_05__testmultiplegenomes.RAST.CDS.6432

66. 15 methyl 3 hydroxy hexa decanoyl ACP hydro lyase (R_rxn05406), EC 4.2.1.0
   15m3hpalmACP ⇌ H2O + 15mtpalm2eACP  (cytosol)
   Genes: Paraburkholderia_fungorum_MAG_05__testmultiplegenomes.RAST.CDS.716

67. 4 methyl 3 oxo pentanoyl ACP NADP plus oxidoreductase (R_rxn05410), EC 1.1.1.0
   H+ + NADPH + 4m3opentACP ⇌ NADP+ + 4m3hpentACP  (cytosol)
   Genes: Paraburkholderia_fungorum_MAG_05__testmultiplegenomes.RAST.CDS.6432 or Paraburkholderia_fungorum_MAG_05__testmultiplegenomes.RAST.CDS.1699

68. 6 methyl 3 oxo heptanoyl ACP NADP plus oxidoreductase (R_rxn05414), EC 1.1.1.0
   H+ + NADPH + 6m3oheptACP ⇌ NADP+ + 6m3hheptACP  (cytosol)
   Genes: Paraburkholderia_fungorum_MAG_05__testmultiplegenomes.RAST.CDS.6432 or Paraburkholderia_fungorum_MAG_05__testmultiplegenomes.RAST.CDS.1699

69. 8 methyl 3 oxo nonanoyl ACP NADP plus oxidoreductase (R_rxn05418), EC 1.1.1.0
   H+ + NADPH + 8m3ononACP ⇌ NADP+ + 8m3hnonACP  (cytosol)
   Genes: Paraburkholderia_fungorum_MAG_05__testmultiplegenomes.RAST.CDS.1699 or Paraburkholderia_fungorum_MAG_05__testmultiplegenomes.RAST.CDS.6432

70. 10 methyl 3 oxo undecanoyl ACP NADP plus oxidoreductase (R_rxn05422), EC 1.1.1.0
   H+ + NADPH + 10m3oundecACP ⇌ NADP+ + 10m3hundecACP  (cytosol)
   Genes: Paraburkholderia_fungorum_MAG_05__testmultiplegenomes.RAST.CDS.6432 or Paraburkholderia_fungorum_MAG_05__testmultiplegenomes.RAST.CDS.1699

71. 12 methyl 3 oxo tridecanoyl ACP NADP plus oxidoreductase (R_rxn05426), EC 1.1.1.0
   H+ + NADPH + 12m3otridecACP ⇌ NADP+ + 12m3htridecACP  (cytosol)
   Genes: Paraburkholderia_fungorum_MAG_05__testmultiplegenomes.RAST.CDS.6432 or Paraburkholderia_fungorum_MAG_05__testmultiplegenomes.RAST.CDS.1699

72. 14 methyl 3 oxo pentadecanoyl ACP NADP plus oxidoreductase (R_rxn05430), EC 1.1.1.0
   H+ + NADPH + 14m3opentdecACP ⇌ NADP+ + 14m3hpentdecACP  (cytosol)
   Genes: Paraburkholderia_fungorum_MAG_05__testmultiplegenomes.RAST.CDS.1699 or Paraburkholderia_fungorum_MAG_05__testmultiplegenomes.RAST.CDS.6432

73. Acyl carrier protein acetyltransferase (R_rxn05457)
   CoA + Myristoyl-ACP (n-C14:0ACP) ⇌ Tetradecanoyl-CoA (n-C14:0CoA) + ACP  (cytosol)
   Genes: Paraburkholderia_fungorum_MAG_05__testmultiplegenomes.RAST.CDS.5971 or Paraburkholderia_fungorum_MAG_05__testmultiplegenomes.RAST.CDS.4413

74. stearyl ACP acyl carrier protein transferase (R_rxn05459), EC 2.3.1.3
   H+ + CoA + Octadecanoyl-ACP (n-C18:0ACP) ⇌ ACP + Stearoyl-CoA (n-C18:0CoA)  (cytosol)
   Genes: Paraburkholderia_fungorum_MAG_05__testmultiplegenomes.RAST.CDS.5971 or Paraburkholderia_fungorum_MAG_05__testmultiplegenomes.RAST.CDS.4413

75. acyl acyl carrier protein synthetase n C14 1 (R_rxn08015), EC 6.2.1.20
   ATP + ACP + Tetradecenoate (n-C14:1) → 2 H+ + Diphosphate + AMP + Cis-tetradec-7-enoyl-[acyl-carrier protein] (n-C14:1)  (cytosol)
   Genes: Paraburkholderia_fungorum_MAG_05__testmultiplegenomes.RAST.CDS.7606 or Paraburkholderia_fungorum_MAG_05__testmultiplegenomes.RAST.CDS.2783 or Paraburkholderia_fungorum_MAG_05__testmultiplegenomes.RAST.CDS.1613 or Paraburkholderia_fungorum_MAG_05__testmultiplegenomes.RAST.CDS.4155 or Paraburkholderia_fungorum_MAG_05__testmultiplegenomes.RAST.CDS.4154 or Paraburkholderia_fungorum_MAG_05__testmultiplegenomes.RAST.CDS.4415

76. glycerol 3 phosphate acyltransferase C14 1 (R_rxn08548), EC 2.3.1.15
   2 H+ + Glycerol 3-phosphate + Cis-tetradec-7-enoyl-[acyl-carrier protein] (n-C14:1) → ACP + 1-tetradec-7-enoyl-sn-glycerol 3-phosphate  (cytosol)
   Genes: Paraburkholderia_fungorum_MAG_05__testmultiplegenomes.RAST.CDS.7606 or Paraburkholderia_fungorum_MAG_05__testmultiplegenomes.RAST.CDS.4415 or Paraburkholderia_fungorum_MAG_05__testmultiplegenomes.RAST.CDS.4155 or Paraburkholderia_fungorum_MAG_05__testmultiplegenomes.RAST.CDS.4154 or Paraburkholderia_fungorum_MAG_05__testmultiplegenomes.RAST.CDS.2783 or Paraburkholderia_fungorum_MAG_05__testmultiplegenomes.RAST.CDS.1613

77. Lysophospholipase L1 2 acylglycerophosphotidate n C14 1 periplasm (R_rxn08798), EC 3.1.1.5
   H2O + 1-tetradec-7-enoyl-sn-glycerol 3-phosphate → 2 H+ + Glycerol 3-phosphate + Tetradecenoate (n-C14:1)  (cytosol)
   Genes: Paraburkholderia_fungorum_MAG_05__testmultiplegenomes.RAST.CDS.4225

78. glycerol 3 phosphate acyltransferase C12 0 (R_rxn08546), EC 2.3.1.15
   Glycerol 3-phosphate + Dodecanoyl-ACP (n-C12:0ACP) → ACP + 1-dodecanoyl-sn-glycerol 3-phosphate  (cytosol)
   Genes: Paraburkholderia_fungorum_MAG_05__testmultiplegenomes.RAST.CDS.2783 or Paraburkholderia_fungorum_MAG_05__testmultiplegenomes.RAST.CDS.1613 or Paraburkholderia_fungorum_MAG_05__testmultiplegenomes.RAST.CDS.4155 or Paraburkholderia_fungorum_MAG_05__testmultiplegenomes.RAST.CDS.4154 or Paraburkholderia_fungorum_MAG_05__testmultiplegenomes.RAST.CDS.4415 or Paraburkholderia_fungorum_MAG_05__testmultiplegenomes.RAST.CDS.7606

79. Lysophospholipase L1 2 acylglycerophosphotidate n C12 0 periplasm (R_rxn08796), EC 3.1.1.5
   H2O + 1-dodecanoyl-sn-glycerol 3-phosphate ⇌ H+ + Glycerol 3-phosphate + Dodecanoate (n-C12:0)  (cytosol)
   Genes: Paraburkholderia_fungorum_MAG_05__testmultiplegenomes.RAST.CDS.4225